L-asparagine biosynthesis in Draconibacterium sediminis

Class: Amino-acid biosynthesis. Proteins placed by automatic annotation (unreviewed entries).

Sub-pathway: L-asparagine from L-aspartate (ammonia route)
Step 1 of 1: aspartate--ammonia ligase (EC 6.3.1.1). Genes: asnA (LH29_21010, A0A0D8J693)
  L-aspartate + NH4(+) + ATP = L-asparagine + AMP + diphosphate + H(+) [RHEA:11372]
